# Protein translocation > chloroplast > inner envelope TIC translocation system > regulatory factor (Tic22)

Organism: Chenopodium quinoa
Source: MapMan bin assignment (PLAZA 5.0)

Genes assigned to this bin (4):
- LOC110694974 (protein TIC 22, chloroplastic-like)
- LOC110711790 (protein TIC 22-like, chloroplastic)
- LOC110714949 (protein TIC 22-like, chloroplastic)
- AUR62039898

Identifier: 23.1.3.6
Parent bin: Protein translocation > chloroplast > inner envelope TIC translocation system
